Target: Sun1
Organism: Rattus norvegicus (translated from human by orthology)
Identifier: A0A8I6A965

Regulation collected from pathway and interaction resources:
- Plk1 acts on Sun1 [HPRD, PhosphoPoint, SPIKE; PMID 16169070]
- Foxp3 regulates transcription of Sun1 [HTRIdb; PMID 20554955]
- Binding partners, no direction known: A0A0G2JVK3 [HINT, HuRI, IntAct, Lit-BM-17; PMID 19616115, 21516116, 24722188, 25416956, 32296183]; A0A0G2K2H2 [HPRD, SPIKE; PMID 16169070]; A0A8I5ZWF8 [HPRD, SPIKE; PMID 16169070]; Capns1 [HPRD, SPIKE; PMID 16169070]; Cep126 [HPRD, SPIKE; PMID 16169070, 17145710]; Eef1g [HPRD, SPIKE; PMID 16169070]; Get3 [HINT, HuRI, IntAct; PMID 33961781, 21516116, 32296183]; Kat5 [HPRD, SPIKE; PMID 16169070]; Sncaip [HPRD, SPIKE; PMID 16169070]; Sod2 [HPRD, SPIKE; PMID 16169070]; Ttr [HPRD, SPIKE; PMID 16169070]; Ubac2 [HPRD, SPIKE; PMID 16169070]